A pathway in Equus caballus.

Interactions (the order is not curated; it follows the arrows of the diagram):
1. Diet -> ORGANIC Se (SeMet, SeC) (dashed line)
2. Diet -> INORGANIC Se (Selenate, Selenite) (dashed line)
3. ORGANIC Se (SeMet, SeC) -> SeMet
4. SeMet -> MethylSelenol MeSeH (stimulated by CTH)
5. MethylSelenol MeSeH -> Hydrogen selenide
6. Hydrogen selenide -> MethylSelenol MeSeH
7. Hydrogen selenide -> SeC
8. Hydrogen selenide -> Selenophosphate (stimulated by (Sephs2, SEPHS1))
9. Selenophosphate is linked to SEPSECS
10. INORGANIC Se (Selenate, Selenite) -> (Selenite, Selenate)
11. (Selenite, Selenate) -> Hydrogen selenide (stimulated by (TXNRD3, TXNRD1, TXNRD2))
12. Body proteins -> SeMet
13. Sec tRNA[ser]sec -> Seryl-tRNA[ser](sec) (stimulated by (SARS1, Sars2))
14. Seryl-tRNA[ser](sec) -> Phosphoseryl-tRNA[ser](sec) (stimulated by PSTK)
15. Phosphoseryl-tRNA[ser](sec) -> Selenocysteyl-tRNA sec (stimulated by SEPSECS)
16. Selenocysteyl-tRNA sec -> SeC (SECISBP2) (stimulated by (TRNAU1AP, SECISBP2, EEFSEC))
17. SeC (SECISBP2) -> SECISBP2
18. UGA -> Selenoproteins
19. TXNRD2 is linked to TXNRD1
20. DIO2 is linked to DIO1
21. SELENON is linked to SELENOF
22. SelI is linked to SELENOH
23. GPX3 is linked to GPX1

Also drawn, without a connecting line: Se transport and storage (SEPP1); Selenium binding proteins (FABP1, SELENBP1 (LOC111773526)); Transcription factors (SP1, POU2F1, CREM, SP3, JUN, NFE2L2, RELA, NFKB1, FOS); Sec synthesis (SPS2); Rpl30

Genes and proteins (45): RPL30, SELENOO, SP1, SECISBP2, SEPHS2, SELENOS, TRNAU1AP, GPX6, GPX1, TXNRD3, POU2F1, CREM, MSRB1, SP3, GPX3, SELENOK, SELENOF, SELENON, JUN, FABP1, EEFSEC, NFE2L2, DIO3, SCLY, SELENOW, SELENOT, RELA, TXNRD1, GPX4, SARS1, DIO2, SEPSECS, CTH, DIO1, TXNRD2, SEPHS1, GPX2, PSTK, NFKB1, SelM, SEPP1, SARS2, SELENOH, FOS, LOC111773526

Metabolites: MethylSelenol MeSeH, Selenite, SeC, Hydrogen selenide, Selenophosphate, SeMet, Selenate

This is the pathway: Selenium metabolism and selenoproteins
Organism: Equus caballus. WikiPathways WP28.
This pathway was inferred from Homo sapiens pathway WP28.gpml (WP28_r137819) with a 85.0% conversion rate.
Classified as: selenoamino acid metabolic pathway

Organic and inorganic sources of selenium from diet are metabolised by a series of reactions, leading to SeC biosynthesis and transcriptional regulation of a set of selenoproteins. Also refer to the selenoprotein database at www.selenodb.org.

Proteins on this pathway have targeted assays available via the CPTAC Assay Portal.

Diagram labels: demethylation; methyl transferase; GSH; TrX; SeC biosynthesis; Nucleus; SeC; AUG; coding region; STOP; Se = Selenium, SeMet = SelenoMethionine, SeC = Selcysteine, H2Se = Selenide, GSH = gluthatione, Trx = Thioredoxin
Notes on components:
- TXNRD3: Although the geneID is correct, the sequence of this gene was guessed by analogy.
- CTH: Cystathionine gamma-lyase is the mammalian form of bacterial methionine gamma-lyase.
Literature for components:
- SeMet: PMID 15817859, 1723887
- SeMet: PMID 1723887, 2539918, 17448899
References:
- Ip C et al. (1989) Tissue selenium levels in selenium-supplemented rats and their relevance in mammary cancer protection. Carcinogenesis. PMID 2539918
- Thompson HJ et al. . PMID 1723887
- Small-Howard AL et al. (2005) Unique features of selenocysteine incorporation function within the context of general eukaryotic translational processes. Biochem Soc Trans. PMID 16246153
- Xu XM et al. (2007) Biosynthesis of selenocysteine on its tRNA in eukaryotes. PLoS Biol. PMID 17194211
- Xia Y et al. (2005) Effectiveness of selenium supplements in a low-selenium area of China. Am J Clin Nutr. PMID 15817859
- Commandeur JN et al. . PMID 10900257
- Papp LV et al. (2007) From selenium to selenoproteins: synthesis, identity, and their role in human health. Antioxid Redox Signal. PMID 17508906
- Boosalis MG (2008) The role of selenium in chronic disease. Nutr Clin Pract. PMID 18390782
- Wang H et al. (2007) Elemental selenium at nano size possesses lower toxicity without compromising the fundamental effect on selenoenzymes: comparison with selenomethionine in mice. Free Radic Biol Med. PMID 17448899
- Gromer S et al. (2005) Human selenoproteins at a glance. Cell Mol Life Sci. PMID 16231092
- Soda K et al. (1999) Vitamin B6 enzymes participating in selenium amino acid metabolism. Biofactors. PMID 10609891